# Mismatch repair - Dickeya fangzhongdai DSM 101947
KEGG pathway dfn03430
Organism: Dickeya fangzhongdai DSM 101947 (Prokaryotes > Bacteria > Enterobacteria > Dickeya)
The steps and any description are KEGG's general ones. This genome's genes are matched to them by orthology.
Class: Genetic Information Processing > Replication and repair

[Genes]
- mutS (CVE23_05495): DNA mismatch repair protein MutS [K03555]
- CVE23_19475: DNA mismatch repair endonuclease MutL [K03572]
- CVE23_05190: DNA mismatch repair endonuclease MutH [K03573]
- CVE23_20855: DNA helicase II [K03657; EC 5.6.2.4]
- CVE23_10220: exodeoxyribonuclease I [K01141; EC 3.1.11.1]
- CVE23_16260: exodeoxyribonuclease VII large subunit [K03601; EC 3.1.11.6]
- CVE23_05905: exodeoxyribonuclease VII small subunit [K03602; EC 3.1.11.6]
- CVE23_03840: single-stranded-DNA-specific exonuclease RecJ [K07462; EC 3.1.-.-]
- CVE23_02870: single-stranded DNA-binding protein [K03111]
- CVE23_18350: single-stranded DNA-binding protein SSB1 [K03111]
- CVE23_05455: DNA polymerase III subunit alpha [K02337; EC 2.7.7.7]
- CVE23_00010: DNA polymerase III subunit beta [K02338; EC 2.7.7.7]
- CVE23_06155: DNA polymerase III subunit gamma/tau [K02343; EC 2.7.7.7]
- CVE23_06580: DNA polymerase III subunit delta [K02340; EC 2.7.7.7]
- holB (CVE23_13835): DNA polymerase III subunit delta' [K02341; EC 2.7.7.7]
- CVE23_16900: DNA polymerase III subunit epsilon [K02342; EC 2.7.7.7]
- CVE23_10690: DNA polymerase III subunit theta [K02345; EC 2.7.7.7]
- CVE23_02135: DNA polymerase III subunit chi [K02339; EC 2.7.7.7]
- CVE23_03715: DNA polymerase III subunit psi [K02344; EC 2.7.7.7]
- ligA (CVE23_17835): DNA ligase [K01972; EC 6.5.1.2]
- CVE23_22045: NAD-dependent DNA ligase LigB [K01972; EC 6.5.1.2]
- CVE23_20510: adenine-specific DNA-methyltransferase [K06223; EC 2.1.1.72]
